Pathway: Biosynthesis of various plant secondary metabolites - Nocardioides mesophilus
KEGG pathway nmes00999
Organism: Nocardioides mesophilus (Prokaryotes > Bacteria > Actinomycetota > Nocardioides)
Genes are placed on KEGG's reference pathway by orthology. The organism may not use every step.
Class: Metabolism > Biosynthesis of other secondary metabolites

[Reactions]
  L-Methionine => S-Adenosyl-L-methionine. Orthophosphate + Diphosphate + S-Adenosyl-L-methionine <=> ATP + L-Methionine + H2O (R00177, EC 2.5.1.6). Catalysed by S-adenosylmethionine synthetase: H9L09_19225.
  cis-beta-D-Glucosyl-2-hydroxycinnamate => cis-2-Hydroxycinnamate. cis-beta-D-Glucosyl-2-hydroxycinnamate + H2O <=> cis-2-Hydroxycinnamate + D-Glucose (R04998, EC 3.2.1.21). Catalysed by beta-glucosidase: H9L09_07655.
